Organism: Bifidobacterium avesanii. Proteins placed by automatic annotation (unreviewed entries).

Sub-pathway: UDP from UMP (UMPK route)
Step 1 of 1: UMP kinase (EC 2.7.4.22). Genes: pyrH (GFD22_00520, A0A7K3TEN0)
  UMP + ATP = UDP + ADP [RHEA:24400]

Sub-pathway: CTP from UDP
Step 2 of 2: CTP synthase (glutamine hydrolyzing) (EC 6.3.4.2). Genes: pyrG (GFD22_04725, A0A7K3TGU8)
  UTP + L-glutamine + ATP + H2O = CTP + L-glutamate + ADP + phosphate + 2 H(+) [RHEA:26426]
  UTP + NH4(+) + ATP = CTP + ADP + phosphate + 2 H(+) [RHEA:16597]
  L-glutamine + H2O = L-glutamate + NH4(+) [RHEA:15889]

Pathway: CTP biosynthesis via de novo pathway (pyrimidine metabolism) in Bifidobacterium avesanii.
